A KEGG organism pathway
Organism: Francisella adeliensis (Prokaryotes > Bacteria > other Gammaproteobacteria > Francisella)
Genes are placed on KEGG's reference pathway by orthology. The organism may not use every step.

Reactions:
- D-Glucose 1-phosphate => dTDP-glucose. dTTP + D-Glucose 1-phosphate <=> Diphosphate + dTDP-glucose (R02328, EC 2.7.7.24). Catalysed by glucose-1-phosphate thymidylyltransferase: rfbA (CDH04_02695).
- dTDP-glucose => dTDP-4-oxo-6-deoxy-D-glucose. dTDP-glucose <=> dTDP-4-oxo-6-deoxy-D-glucose + H2O (R06513, EC 4.2.1.46). Catalysed by dTDP-glucose 4,6-dehydratase: rfbB (CDH04_02710).

The pathway described above: Acarbose and validamycin biosynthesis - Francisella adeliensis
KEGG pathway fad00525
Class: Metabolism > Biosynthesis of other secondary metabolites
